Pathway: Pantothenate and CoA biosynthesis - Sphingorhabdus lutea
KEGG pathway sphl00770
Organism: Sphingorhabdus lutea (Prokaryotes > Bacteria > Alphaproteobacteria > Sphingorhabdus)
The steps and any description are KEGG's general ones. This genome's genes are matched to them by orthology.
Class: Metabolism > Metabolism of cofactors and vitamins

## Coenzyme A biosynthesis, pantothenate => CoA (module M00120, complete in this genome)
1. Pantothenate => D-4'-Phosphopantothenate. ATP + Pantothenate <=> ADP + D-4'-Phosphopantothenate (R03018, EC 2.7.1.33). Catalysed by type III pantothenate kinase: LPB140_07180.
2. D-4'-Phosphopantothenate => (R)-4'-Phosphopantothenoyl-L-cysteine. CTP + D-4'-Phosphopantothenate + L-Cysteine <=> CMP + Diphosphate + (R)-4'-Phosphopantothenoyl-L-cysteine (R04231, EC 6.3.2.5). Catalysed by phosphopantothenoylcysteine decarboxylase / phosphopantothenate---cysteine ligase: LPB140_05720.
3. (R)-4'-Phosphopantothenoyl-L-cysteine => Pantetheine 4'-phosphate. (R)-4'-Phosphopantothenoyl-L-cysteine <=> Pantetheine 4'-phosphate + CO2 (R03269, EC 4.1.1.36). Catalysed by phosphopantothenoylcysteine decarboxylase / phosphopantothenate---cysteine ligase: LPB140_05720.
4. Pantetheine 4'-phosphate <=> Dephospho-CoA. ATP + Pantetheine 4'-phosphate <=> Diphosphate + Dephospho-CoA (R03035, EC 2.7.7.3). Catalysed by pantetheine-phosphate adenylyltransferase: LPB140_01360.
5. Dephospho-CoA => CoA. ATP + Dephospho-CoA <=> ADP + CoA (R00130, EC 2.7.1.24). Catalysed by dephospho-CoA kinase: LPB140_01680.

## Pantothenate biosynthesis, valine/L-aspartate => pantothenate (module M00119, partly present)
1. L-Valine <=> 3-Methyl-2-oxobutanoic acid. L-Valine + 2-Oxoglutarate <=> 3-Methyl-2-oxobutanoic acid + L-Glutamate (R01214, EC 2.6.1.42). Catalysed by branched-chain amino acid aminotransferase: LPB140_04465.
2. 3-Methyl-2-oxobutanoic acid => 2-Dehydropantoate. 5,10-Methylenetetrahydrofolate + 3-Methyl-2-oxobutanoic acid + H2O <=> Tetrahydrofolate + 2-Dehydropantoate (R01226, EC 2.1.2.11). Catalysed by 3-methyl-2-oxobutanoate hydroxymethyltransferase: LPB140_00600.
3. 2-Dehydropantoate <=> (R)-Pantoate. Reaction R02472. No gene is listed for this step.
4. New starting compound: L-Aspartate => beta-Alanine. Reaction R00489. No gene is listed for this step.
5. (R)-Pantoate + beta-Alanine => Pantothenate. ATP + (R)-Pantoate + beta-Alanine <=> AMP + Diphosphate + Pantothenate (R02473, EC 6.3.2.1). Catalysed by pantoate--beta-alanine ligase: LPB140_02255.

## Further reactions
- Pantetheine 4'-phosphate <=> Dephospho-CoA. Dephospho-CoA + H2O <=> Pantetheine 4'-phosphate + AMP (R03036, EC 3.6.1.9). Catalysed by nucleoside triphosphate diphosphatase: LPB140_07765.
- CoA + Apo-[acyl-carrier protein] => Acyl-carrier protein + Adenosine 3',5'-bisphosphate. CoA + Apo-[acyl-carrier protein] <=> Adenosine 3',5'-bisphosphate + Acyl-carrier protein (R01625, EC 2.7.8.7). Catalysed by holo-[acyl-carrier protein] synthase: LPB140_03815.
- Pyruvate => (S)-2-Acetolactate. (S)-2-Acetolactate + CO2 <=> 2 Pyruvate (R00226, EC 2.2.1.6). Catalysed by acetolactate synthase I/II/III large subunit: LPB140_09065; acetolactate synthase I/III small subunit: LPB140_09070.
- (S)-2-Acetolactate => (R)-2,3-Dihydroxy-3-methylbutanoate. (R)-2,3-Dihydroxy-3-methylbutanoate + NADP+ <=> (S)-2-Acetolactate + NADPH + H+ (R04439, EC 1.1.1.86). Catalysed by ketol-acid reductoisomerase: LPB140_09080.
- (R)-2,3-Dihydroxy-3-methylbutanoate => 3-Methyl-2-oxobutanoic acid. (R)-2,3-Dihydroxy-3-methylbutanoate <=> 3-Methyl-2-oxobutanoic acid + H2O (R04441, EC 4.2.1.9). Catalysed by dihydroxy-acid dehydratase: LPB140_07345.
- Pantetheine => Pantetheine 4'-phosphate. ATP + Pantetheine <=> ADP + Pantetheine 4'-phosphate (R02971, EC 2.7.1.33). Catalysed by type III pantothenate kinase: LPB140_07180.
- N-((R)-Pantothenoyl)-L-cysteine => (R)-4'-Phosphopantothenoyl-L-cysteine. ATP + N-((R)-Pantothenoyl)-L-cysteine <=> ADP + (R)-4'-Phosphopantothenoyl-L-cysteine (R04391, EC 2.7.1.33). Catalysed by type III pantothenate kinase: LPB140_07180.

## Compounds on the reference map, across all species
CoA; Pyruvate; L-Aspartate; Adenosine 3',5'-bisphosphate; L-Cysteine; beta-Alanine; Uracil; 3-Methyl-2-oxobutanoic acid; L-Valine; Acyl-carrier protein; 5,6-Dihydrouracil; (R)-Pantoate; Spermine; Pantetheine; Pantothenate; Dephospho-CoA; 2-Dehydropantoate; (R)-4-Dehydropantoate; (R)-3,3-Dimethylmalate; Pantetheine 4'-phosphate; 3-Ureidopropionate; D-4'-Phosphopantothenate; Apo-[acyl-carrier protein]; N-((R)-Pantothenoyl)-L-cysteine; (R)-2,3-Dihydroxy-3-methylbutanoate; (R)-4'-Phosphopantothenoyl-L-cysteine; 3-Aminopropanal; Pantothenol; (S)-2-Acetolactate; (R)-4-Phosphopantoate

## Modules complete in this genome
- Valine/isoleucine biosynthesis, pyruvate => valine / 2-oxobutanoate => isoleucine (M00019)
- Coenzyme A biosynthesis, pantothenate => CoA (M00120)

## Related pathways
- Glycolysis / Gluconeogenesis; Pyrimidine metabolism; Alanine, aspartate and glutamate metabolism; Cysteine and methionine metabolism; Arginine and proline metabolism; beta-Alanine metabolism; Propanoate metabolism
